Organism: Niastella caeni. Proteins placed by automatic annotation (unreviewed entries).

Sub-pathway: protoheme from protoporphyrin-IX
Step 1 of 1: protoporphyrin ferrochelatase (EC 4.98.1.1); coproporphyrin ferrochelatase (EC 4.99.1.9). Genes: hemH (FAM09_20100, A0A4S8HQU7)
  heme b + 2 H(+) = protoporphyrin IX + Fe(2+) [RHEA:22584]
  Fe-coproporphyrin III + 2 H(+) = coproporphyrin III + Fe(2+) [RHEA:49572]

Pathway: protoheme biosynthesis (porphyrin-containing compound metabolism) in Niastella caeni.
